AGORA2 Cryptobacterium curtum DSM 15641: Peptide metabolism
Organism: Cryptobacterium curtum DSM 15641
18 reactions and 2 genes.

1. Hydrolysis of L-alanyl-L-aspartate, EC 3.4.11.23
   L-alanyl-L-aspartate + H2O <=> L-alanine + L-aspartate  (cytosol)
   Genes: g.1643.peg.997 or g.1643.peg.546

2. Hydrolysis of L-alanyl-L-glutamine, EC 3.4.11.23
   L-alanyl-L-glutamine + H2O <=> L-alanine + L-glutamine  (cytosol)
   Genes: g.1643.peg.997 or g.1643.peg.546

3. Hydrolysis of L-alanyl-L-glutamate, EC 3.4.11.23
   L-alanyl-L-glutamate + H2O <=> L-alanine + L-glutamate  (cytosol)
   Genes: g.1643.peg.997 or g.1643.peg.546

4. Hydrolysis of L-alanylglycine, EC 3.4.11.23
   L-alanylglycine + H2O <=> L-alanine + Glycine  (cytosol)
   Genes: g.1643.peg.997 or g.1643.peg.546

5. Hydrolysis of L-alanyl-L-histidine, EC 3.4.11.23
   L-alanyl-L-histidine + H2O <=> L-alanine + L-histidine  (cytosol)
   Genes: g.1643.peg.997 or g.1643.peg.546

6. Hydrolysis of L-alanyl-L-leucine, EC 3.4.11.23
   L-alanyl-L-leucine + H2O <=> L-alanine + L-leucine  (cytosol)
   Genes: g.1643.peg.997 or g.1643.peg.546

7. Hydrolysis of L-alanyl-L-threonine, EC 3.4.11.23
   L-alanyl-L-threonine + H2O <=> L-alanine + L-threonine  (cytosol)
   Genes: g.1643.peg.997 or g.1643.peg.546

8. Hydrolysis of L-methionyl-L-alanine, EC 3.4.11.23
   H2O + L-methionyl-L-alanine <=> L-alanine + L-methionine  (cytosol)
   Genes: g.1643.peg.997 or g.1643.peg.546

9. Hydrolysis of Glycyl-L-methionine, EC 3.4.11.23
   Glycyl-L-methionine + H2O <=> Glycine + L-methionine  (cytosol)
   Genes: g.1643.peg.997 or g.1643.peg.546

10. Hydrolysis of Glycyl-L-asparagine, EC 3.4.11.23
   Glycyl-L-asparagine + H2O <=> L-asparagine + Glycine  (cytosol)
   Genes: g.1643.peg.997 or g.1643.peg.546

11. Hydrolysis of Glycyl-L-aspartate, EC 3.4.11.23
   Glycyl-L-aspartate + H2O <=> L-aspartate + Glycine  (cytosol)
   Genes: g.1643.peg.997 or g.1643.peg.546

12. Hydrolysis of Glycyl-L-glutamine, EC 3.4.11.23
   Glycyl-L-glutamine + H2O <=> L-glutamine + Glycine  (cytosol)
   Genes: g.1643.peg.997 or g.1643.peg.546

13. Hydrolysis of Glycyl-L-glutamate, EC 3.4.11.23
   Glycyl-L-glutamate + H2O <=> L-glutamate + Glycine  (cytosol)
   Genes: g.1643.peg.997 or g.1643.peg.546

14. Hydrolysis of Glycylleucine, EC 3.4.11.2
   Glycylleucine + H2O <=> Glycine + L-leucine  (cytosol)
   Genes: g.1643.peg.997 or g.1643.peg.546

15. Hydrolysis of Glycylphenylalanine, EC 3.4.11.2
   Glycylphenylalanine + H2O <=> Glycine + L-phenylalanine  (cytosol)
   Genes: g.1643.peg.997 or g.1643.peg.546

16. Hydrolysis of Prolylglycine, EC 3.4.13.18
   Glycylproline + H2O <=> Glycine + L-proline  (cytosol)
   Genes: g.1643.peg.997 or g.1643.peg.546

17. Hydrolysis of Glycyl-L-tyrosine, EC 3.4.11.23
   Glycyl-L-tyrosine + H2O <=> Glycine + L-tyrosine  (cytosol)
   Genes: g.1643.peg.997 or g.1643.peg.546

18. Gly-Cys aminopeptidase
   Gly-Cys + H2O => L-cysteine + Glycine  (cytosol)
   Genes: g.1643.peg.997 or g.1643.peg.546